A KEGG organism pathway
Organism: Actinoallomurus sp. NBC_01490 (Prokaryotes > Bacteria > Actinomycetota > Actinoallomurus)
Projected from a reference pathway through KEGG orthologs, so not all of it need apply to this organism.

Reactions
(3S,6R)-6-Isopropenyl-3-methyl-2-oxo-oxepanone => (5R)-6-Hydroxy-5-isopropenyl-2-methylhexanoate. (3S,6R)-6-Isopropenyl-3-methyl-2-oxo-oxepanone + H2O <=> (5R)-6-Hydroxy-5-isopropenyl-2-methylhexanoate (R06391, EC 3.1.1.83). Catalysed by epsilon-lactone hydrolase: OG417_03105.
(4R,7R)-4-Isopropenyl-7-methyl-2-oxo-oxepanone => (3R)-6-Hydroxy-3-isopropenyl-heptanoate. (4R,7R)-4-Isopropenyl-7-methyl-2-oxo-oxepanone + H2O <=> (3R)-6-Hydroxy-3-isopropenyl-heptanoate (R06390, EC 3.1.1.83). Catalysed by epsilon-lactone hydrolase: OG417_03105.
Perillyl aldehyde => Perillic acid. Perillyl aldehyde + H2O + NAD+ <=> Perillic acid + NADH + H+ (R06366, EC 1.2.1.3). Catalysed by aldehyde dehydrogenase (NAD+): OG417_14520, OG417_32140, OG417_36930, OG417_45840.
(3S,6S)-6-Isopropenyl-3-methyl-2-oxo-oxepanone => (5S)-6-Hydroxy-5-isopropenyl-2-methylhexanoate. (3S,6S)-6-Isopropenyl-3-methyl-2-oxo-oxepanone + H2O <=> (5S)-6-Hydroxy-5-isopropenyl-2-methylhexanoate (R06393, EC 3.1.1.83). Catalysed by epsilon-lactone hydrolase: OG417_03105.
(4S,7R)-4-Isopropenyl-7-methyl-2-oxo-oxepanone => (3S)-6-Hydroxy-3-isopropenyl-heptanoate. (4S,7R)-4-Isopropenyl-7-methyl-2-oxo-oxepanone + H2O <=> (3S)-6-Hydroxy-3-isopropenyl-heptanoate (R06392, EC 3.1.1.83). Catalysed by epsilon-lactone hydrolase: OG417_03105.

The pathway described above: Limonene and pinene degradation - Actinoallomurus sp. NBC_01490
KEGG pathway actq00903
Class: Metabolism > Metabolism of terpenoids and polyketides
